Folate Metabolism in Trichodesmium erythraeum IMS101
Subsystem of EMBL GEMs Trichodesmium erythraeum IMS101, a genome-scale metabolic model of Trichodesmium erythraeum IMS101. It holds 9 reactions and 11 genes.
The model file names no subsystems; reactions are grouped by the subsystem or pathway that their identifiers have in BiGG, VMH, KEGG or MetaCyc, so a group may be only a fragment of its pathway.

1. Glycolaldehyde dehydrogenase (GCALDD), EC 1.2.1.21
   Glycolaldehyde + H2O + NAD+ → Glycolate + 2 H+ + NADH  (cytosol)
   Genes: WP_011612157.1 or WP_011612208.1

2. Glycine Cleavage System (GLYCL), EC 2.1.2.10
   Glycine + NAD+ + 5,6,7,8-Tetrahydrofolate → CO2 + 5,10-Methylenetetrahydrofolate + NADH + Ammonium  (cytosol)
   Genes: WP_011611655.1 and WP_011612645.1 and WP_011614237.1 and WP_011614238.1

3. Methylenetetrahydrofolate dehydrogenase (NADP) (MTHFD), EC 1.5.1.5
   5,10-Methylenetetrahydrofolate + NADP+ ⇌ 5,10-Methenyltetrahydrofolate + NADPH  (cytosol)
   Genes: WP_011613508.1

4. Methenyltetrahydrofolate cyclohydrolase (MTHFC), EC 3.5.4.9
   H2O + 5,10-Methenyltetrahydrofolate ⇌ 10-Formyltetrahydrofolate + H+  (cytosol)
   Genes: WP_011613508.1

5. Tetrahydrofolate aminomethyltransferase (THFAT), EC 2.1.2.10
   H2O + 5,10-Methenyltetrahydrofolate → 5-Formyltetrahydrofolate + H+  (cytosol)

6. Aminomethyltransferase (FOMETRi), EC 2.1.2.10
   5-Formyltetrahydrofolate + H+ → H2O + 5,10-Methenyltetrahydrofolate  (cytosol)
   Genes: WP_011611508.1 or WP_011611655.1

7. 5 10 methylenetetrahydrofolatereductase  NADPH (MTHFR3), EC 1.5.1.20
   2 H+ + 5,10-Methylenetetrahydrofolate + NADPH → 5-Methyltetrahydrofolate + NADP+  (cytosol)
   Genes: WP_011613973.1

8. 2-amino-4-hydroxy-6-hydroxymethyldihydropteridine diphosphokinase (HPPK)
   ATP + 2 Amino 4 hydroxy 6 hydroxymethyl 7 8 dihydropteridine → AMP + H+ + 2 Amino 4 hydroxy 6 hydroxymethyl 7 8 dihydropteridine diphosphate  (cytosol)
   Genes: WP_011610518.1

9. Dihydropteroate synthase (FOLD3), EC 2.5.1.15
   4-Aminobenzoate + 2 Amino 4 hydroxy 6 hydroxymethyl 7 8 dihydropteridine diphosphate → Dihydropteroate + Diphosphate  (cytosol)
   Genes: WP_011610518.1 or WP_011610527.1

Genes: WP_011610518.1, WP_011610527.1, WP_011611508.1, WP_011611655.1, WP_011612157.1, WP_011612208.1, WP_011612645.1, WP_011614237.1, WP_011614238.1, WP_011613508.1, WP_011613973.1